NAD(+) biosynthesis in Geodermatophilus telluris

Class: Cofactor biosynthesis. Proteins placed by automatic annotation (unreviewed entries).

Sub-pathway: iminoaspartate from L-aspartate (oxidase route)
Step 1 of 1: L-aspartate oxidase (EC 1.4.3.16). Genes: SAMN05660690_1467 (A0A1G6LN04)
  L-aspartate + O2 = iminosuccinate + H2O2 [RHEA:25876]

Sub-pathway: nicotinate D-ribonucleotide from nicotinate
Step 1 of 1: nicotinate phosphoribosyltransferase (EC 6.3.4.21). Genes: SAMN05660690_2041 (A0A1G6MVC4)
  5-phospho-alpha-D-ribose 1-diphosphate + nicotinate + ATP + H2O = nicotinate beta-D-ribonucleotide + ADP + phosphate + diphosphate [RHEA:36163]

Sub-pathway: quinolinate from L-kynurenine
Step 2 of 3: kynureninase (EC 3.7.1.3). Genes: kynU (SAMN05660690_3157, A0A1G6R0I7)
  L-kynurenine + H2O = anthranilate + L-alanine + H(+) [RHEA:16813]
  3-hydroxy-L-kynurenine + H2O = 3-hydroxyanthranilate + L-alanine + H(+) [RHEA:25143]

Sub-pathway: nicotinate D-ribonucleotide from quinolinate
Step 1 of 1: nicotinate-nucleotide diphosphorylase (carboxylating) (EC 2.4.2.19). Genes: SAMN05660690_1468 (A0A1G6LMT8)
  nicotinate beta-D-ribonucleotide + CO2 + diphosphate = quinolinate + 5-phospho-alpha-D-ribose 1-diphosphate + 2 H(+) [RHEA:12733]

Sub-pathway: deamido-NAD(+) from nicotinate D-ribonucleotide
Step 1 of 1: nicotinate-nucleotide adenylyltransferase (EC 2.7.7.18). Genes: nadD (SAMN05660690_3077, A0A1G6QRK8)
  nicotinate beta-D-ribonucleotide + ATP + H(+) = deamido-NAD(+) + diphosphate [RHEA:22860]

Sub-pathway: NAD(+) from deamido-NAD(+) (L-Gln route)
Step 1 of 1: NAD(+) synthase (glutamine-hydrolyzing) (EC 6.3.5.1). Genes: nadE (SAMN05660690_3588, A0A1G6SGB8)
  deamido-NAD(+) + L-glutamine + ATP + H2O = L-glutamate + AMP + diphosphate + NAD(+) + H(+) [RHEA:24384]

Not placed at a step:
Other members. Genes: SAMN05660690_2730 (A0A1G6Q7H5)
